A KEGG organism pathway
Organism: Glycine soja (wild soybean) (Eukaryotes > Plants > Eudicots > Pea family)
The steps and any description are KEGG's general ones. This genome's genes are matched to them by orthology.

## Genes
- 114410073: DNA polymerase delta catalytic subunit isoform X1 [K02327; EC 2.7.7.7]
- 114415799: DNA polymerase delta catalytic subunit [K02327; EC 2.7.7.7]
- 114400351: DNA polymerase delta small subunit-like [K02328]
- 114406777: DNA polymerase delta small subunit-like [K02328]
- 114411742: single-stranded DNA-binding protein, mitochondrial [K03111]
- 114374248: uncharacterized protein LOC114374248 isoform X1 [K03504]
- 114379806: DNA polymerase delta subunit 3 [K03504]
- 114412621: DNA polymerase delta subunit 4 [K03505]
- 114423864: DNA polymerase delta subunit 4-like [K03505]
- 114423874: DNA polymerase delta subunit 4-like [K03505]
- 114377120: proliferating cell nuclear antigen-like [K04802]
- 114394980: proliferating cell nuclear antigen-like [K04802]
- 114423574: proliferating cell nuclear antigen [K04802]
- 114419536: DNA mismatch repair protein MutS2 [K07456]
- 114387528: replication protein A 70 kDa DNA-binding subunit A [K07466]
- 114411798: replication protein A 70 kDa DNA-binding subunit B-like [K07466]
- 114424946: replication protein A 70 kDa DNA-binding subunit A-like [K07466]
- 114410478: DNA mismatch repair protein MLH1 [K08734]
- 114393536: DNA mismatch repair protein MSH2 [K08735]
- 114403787: DNA mismatch repair protein MSH3 [K08736]
- 114366961: DNA mismatch repair protein MSH7-like [K08737]
- 114400173: DNA mismatch repair protein MSH6 [K08737]
- 114419131: DNA mismatch repair protein MLH3 [K08739]
- 114381008: replication protein A 32 kDa subunit B-like [K10739]
- 114392595: replication protein A 32 kDa subunit A isoform X1 [K10739]
- 114404545: replication protein A 32 kDa subunit A-like [K10739]
- 114370524: replication protein A 14 kDa subunit B-like [K10740]
- 114402395: replication protein A 14 kDa subunit B-like [K10740]
- 114407215: replication protein A 14 kDa subunit B [K10740]
- 114412978: exonuclease 1-like isoform X1 [K10746; EC 3.1.-.-]
- 114418659: exonuclease 1 [K10746; EC 3.1.-.-]
- 114423645: exonuclease 1-like isoform X1 [K10746; EC 3.1.-.-]
- 114380093: DNA ligase 1-like isoform X1 [K10747; EC 6.5.1.1, 6.5.1.6, 6.5.1.7]
- 114380276: replication factor C subunit 1-like [K10754]
- 114417339: replication factor C subunit 1-like [K10754]
- 114386205: replication factor C subunit 2-like [K10755]
- 114392884: replication factor C subunit 2-like [K10755]
- 114410393: replication factor C subunit 4-like [K10755]
- 114412067: replication factor C subunit 2 [K10755]
- 114415439: replication factor C subunit 2-like [K10755]
- 114375494: uncharacterized protein LOC114375494 [K10756]
- 114394040: replication factor C subunit 3 [K10756]
- 114410412: replication factor C subunit 3-like [K10756]
- 114412348: replication factor C subunit 3-like isoform X1 [K10756]
- 114414406: uncharacterized protein LOC114414406 [K10756]
- 114415419: replication factor C subunit 3 [K10756]
- 114420392: uncharacterized protein LOC114420392 [K10756]
- 114372650: DNA mismatch repair protein PMS1-like isoform X1 [K10858]

The pathway described above: Mismatch repair - Glycine soja (wild soybean)
KEGG pathway gsj03430
Class: Genetic Information Processing > Replication and repair
